# Multi-process regulation > phosphatidylinositol and inositol phosphate system > degradation > inositol-polyphosphate 1-phosphatase (SAL)

Organism: Oryza sativa Kitaake
Source: MapMan bin assignment (PLAZA 5.0)

Genes assigned to this bin (2):
- OsKitaake12g059200
- OsKitaake12g059100

Identifier: 27.5.2.3
Parent bin: Multi-process regulation > phosphatidylinositol and inositol phosphate system > degradation
